A KEGG organism pathway
Organism: Temnothorax longispinosus (Eukaryotes > Animals > Insects > Hymenoptera)
The steps and any description are KEGG's general ones. This genome's genes are matched to them by orthology.
Only part of this genome's gene assignments is listed here.

Genes:
* Cdk7 (139824806): cyclin-dependent kinase 7 [K02202; EC 2.7.11.22, 2.7.11.23]
* Trf2 (139809646): transcription initiation factor TFIID TATA-box-binding protein [K03120]
* Trf (139815333): transcription initiation factor TFIID TATA-box-binding protein [K03120]
* Tbp (139815705): transcription initiation factor TFIID TATA-box-binding protein [K03120]
* Tfiia-s (139808246): transcription initiation factor TFIIA small subunit [K03123]
* Tfiib (139816250): transcription initiation factor TFIIB [K03124]
* Taf1 (139822412): transcription initiation factor TFIID subunit 1 [K03125; EC 2.3.1.48, 2.7.11.1]
* Taf12 (139811936): transcription initiation factor TFIID subunit 12 [K03126]
* Taf13 (139816850): transcription initiation factor TFIID subunit 13 [K03127]
* Taf2 (139808158): transcription initiation factor TFIID subunit 2 [K03128]
* 139817052: transcription initiation factor TFIID subunit 4 [K03129]
* Taf5 (139808127): transcription initiation factor TFIID subunit 5 [K03130]
* Wda (139815833): transcription initiation factor TFIID subunit 5 [K03130]
* 139816339: uncharacterized protein [K03131]
* 139821587: transcription initiation factor TFIID subunit 6 [K03131]
* Taf7 (139822953): transcription initiation factor TFIID subunit 7 [K03132]
* 139811820: transcription initiation factor TFIID subunit 10 [K03134]
* Tfiiealpha (139819397): transcription initiation factor TFIIE subunit alpha [K03136]
* Tfiiebeta (139815946): transcription initiation factor TFIIE subunit beta [K03137]
* Tfiifalpha (139811251): transcription initiation factor TFIIF subunit alpha [K03138]
* Tfiifbeta (139812417): transcription initiation factor TFIIF subunit beta [K03139; EC 5.6.2.-]
* Tfb1 (139817192): transcription initiation factor TFIIH subunit 1 [K03141]
* Ssl1 (139808173): transcription initiation factor TFIIH subunit 2 [K03142]
* Tfb4 (139808733): transcription initiation factor TFIIH subunit 3 [K03143]
* Mrn (139809869): transcription initiation factor TFIIH subunit 4 [K03144]
* Cych (139813688): cyclin H [K06634]
* Mat1 (139816028): CDK-activating kinase assembly factor MAT1 [K10842]
* Hay (139822785): DNA excision repair protein ERCC-3 [K10843; EC 5.6.2.4]
* Xpd (139817325): DNA excision repair protein ERCC-2 [K10844; EC 5.6.2.3]
* Tfb5 (139813538): TFIIH basal transcription factor complex TTD-A subunit [K10845]
* Taf8 (139813187): transcription initiation factor TFIID subunit 8 [K14649]
* Taf3 (139810240): transcription initiation factor TFIID subunit 3 [K14650]

The pathway described above: Basal transcription factors - Temnothorax longispinosus
KEGG pathway tln03022
Class: Genetic Information Processing > Transcription
